Organism: Phyllostachys edulis

Inferred computationally, by protein orthology, from the curated rice pathway; names of forms and residue numbers follow that pathway's proteins.

Steps, following the curated links (steps without a link are placed after those that make their inputs):

Step 1: Conversion of uracil to dihydrouracil
Reaction: NADPH + Ura => 5,6-Dihydrouracil + NADP+
Takes place in: plastid stroma
Enzyme or catalyst: Homologues of dihydropyrimidine dehydrogenase, dihydropyrimidine dehydrogenase (NADP+) activity (EC 1.3.1.2)
Where:
  Ura = uracil
  Homologues of dihydropyrimidine dehydrogenase = any of PH01001258G0110, PH01000609G0620, PH01000092G0520

Step 2: Conversion of dihydrouracil to ureidopropionate
Reaction: H2O + 5,6-Dihydrouracil => UPROP
Takes place in: cytosol
Enzyme or catalyst: Homologues of dihydropyrimidinase, dihydropyrimidinase activity (EC 3.5.2.2)
Where:
  UPROP = N-carbamoyl-beta-alaninate
  Homologues of dihydropyrimidinase = any of PH01001281G0430, PH01000029G0960
Followed by: step 3

Step 3: Formation of Beta-alanine from ureidopropionate
Reaction: H2O + UPROP => NH3 + CO2 + b-Ala
Takes place in: cytosol
Enzyme or catalyst: PH01000451G0650, beta-ureidopropionase activity (EC 3.5.1.6)
Where:
  b-Ala = beta-alanine zwitterion

Genes (6): PH01000029G0960, PH01000092G0520, PH01000451G0650, PH01000609G0620, PH01001258G0110, PH01001281G0430

Pathway: Beta-alanine biosynthesis III
Plant Reactome R-PED-1119297; GO: beta-alanine biosynthetic process (GO:0019483)

Part of: Amino acid biosynthesis